Aromatic Compound degradation in Shewanella denitrificans OS217
Subsystem of EMBL GEMs Shewanella denitrificans OS217, a genome-scale metabolic model of Shewanella denitrificans OS217. It holds 3 reactions and 1 gene.
The model file names no subsystems; reactions are grouped by the subsystem or pathway that their identifiers have in BiGG, VMH, KEGG or MetaCyc, so a group may be only a fragment of its pathway.

1. Benzoylsuccinyl-CoA thiolase (BSCT)
   CoA + 4 H+ + O-Succinylbenzoyl-CoA ⇌ Succinyl-CoA + Benzoyl-CoA  (cytosol)

2. Succinyl:benzoate CoA transferase (SUCBZT1)
   4 H+ + Succinyl-CoA + Benzoate ⇌ Succinate + Benzoyl-CoA  (cytosol)
   Genes: WP_011496317.1

3. Succinyl:4-hydroxybenzoate CoA transferase (SUCBZT2)
   4-Hydroxybenzoate + Succinyl-CoA ⇌ Succinate + 4 hydroxybenoyl CoA  (cytosol)
   Genes: WP_011496317.1